Transport in Treponema brennaborense DSM 12168
Subsystem of EMBL GEMs Treponema brennaborense DSM 12168, a genome-scale metabolic model of Treponema brennaborense DSM 12168. It holds 65 reactions and 79 genes.
The model file names no subsystems; reactions are grouped by the subsystem or pathway that their identifiers have in BiGG, VMH, KEGG or MetaCyc, so a group may be only a fragment of its pathway.

reaction | equation | compartment | EC | gene rule | PMID
L arabinitol transport via passive diffusion | L Arabinitol [extracellular space] <-> L Arabinitol [cytosol] | several | - | - | -
4 aminobenzoate extracellular to cytosol | 4-Aminobenzoate [extracellular space] <-> 4-Aminobenzoate [cytosol] | several | - | - | -
L-alanine transport via ABC system | ATP [cytosol] + H2O [cytosol] + L-Alanine [extracellular space] -> ADP [cytosol] + L-Alanine [cytosol] + H+ [cytosol] + Phosphate [cytosol] | several | - | WP_013759373.1 and WP_013759374.1 and WP_013759375.1 and WP_013759376.1 and WP_013759377.1 | -
Cadmium transport out via ABC system | ATP [cytosol] + Cadmium [cytosol] + H2O [cytosol] -> ADP [cytosol] + H+ [cytosol] + Phosphate [cytosol] + Cadmium [extracellular space] | several | 3.6.3.46 | WP_013759187.1 | -
Choline sulfate transport in via ABC system | ATP [cytosol] + H2O [cytosol] + Choline sulfate [extracellular space] -> ADP [cytosol] + H+ [cytosol] + Phosphate [cytosol] + Choline sulfate [cytosol] | several | - | - | -
Citrate transport in via Ni complex | Citrate [extracellular space] + H+ [extracellular space] + Nickel [extracellular space] -> Citrate [cytosol] + H+ [cytosol] + Nickel [cytosol] | several | - | - | -
Cobalt transport via ABC system | ATP [cytosol] + H2O [cytosol] + Co2+ [extracellular space] -> ADP [cytosol] + Co2+ [cytosol] + H+ [cytosol] + Phosphate [cytosol] | several | - | WP_013757707.1 and WP_013757708.1 | -
COAt | CoA [extracellular space] <-> CoA [cytosol] | several | - | - | -
Copper export via ATPase | ATP [cytosol] + Cu2+ [cytosol] + H2O [cytosol] -> ADP [cytosol] + H+ [cytosol] + Phosphate [cytosol] + Cu2+ [extracellular space] | several | 3.6.3.4 | WP_013758982.1 | -
Cys Gly transport in via symport | Cys-Gly [extracellular space] + H+ [extracellular space] -> Cys-Gly [cytosol] + H+ [cytosol] | several | - | - | -
Dodecanoate transport via proton symport | Dodecanoate (n-C12:0) [periplasm] + H+ [periplasm] -> Dodecanoate (n-C12:0) [cytosol] + H+ [cytosol] | several | - | - | -
Dextrin transport in via proton symport | H+ [extracellular space] + Dextrin [extracellular space] -> H+ [cytosol] + Dextrin [cytosol] | several | - | - | -
Iron (II) transport via ABC system | ATP [cytosol] + H2O [cytosol] + Fe2+ [extracellular space] -> ADP [cytosol] + Fe2+ [cytosol] + H+ [cytosol] + Phosphate [cytosol] | several | - | WP_013757928.1 or (WP_013758351.1 and WP_013758352.1) | -
Iron (III) transport via ABC system | ATP [cytosol] + H2O [cytosol] + Fe3+ [extracellular space] -> ADP [cytosol] + Fe3+ [cytosol] + H+ [cytosol] + Phosphate [cytosol] | several | 3.6.3.30 | (WP_013757636.1 and WP_013758360.1 and WP_013758361.1) or (WP_013758360.1 and WP_013758361.1 and WP_013758362.1) | -
D-fructose transport via PEP:Pyr PTS | Phosphoenolpyruvate [cytosol] + D-Fructose [extracellular space] -> D-Fructose 1-phosphate [cytosol] + Pyruvate [cytosol] | several | - | WP_013758790.1 or WP_013758832.1 or (WP_013759248.1 and WP_013759333.1 and WP_013759470.1) | -
D-galactose transport via ABC system | ATP [cytosol] + H2O [cytosol] + D-Galactose [extracellular space] -> ADP [cytosol] + D-Galactose [cytosol] + H+ [cytosol] + Phosphate [cytosol] | several | 3.6.3.17 | WP_013757305.1 or (WP_013758223.1 and WP_013758224.1 and WP_013758225.1) | -
Galactitol transport via PEP:Pyr PTS | Phosphoenolpyruvate [cytosol] + Galactitol [extracellular space] -> Galactitol 1-phosphate [cytosol] + Pyruvate [cytosol] | several | - | - | -
D gluconate transport via proton symport | H+ [extracellular space] + D Gluconate [extracellular space] -> H+ [cytosol] + D Gluconate [cytosol] | several | - | WP_013757818.1 | -
D-gluconate transport via proton symport, reversible | D-Gluconate [extracellular space] + H+ [extracellular space] <-> D-Gluconate [cytosol] + H+ [cytosol] | several | - | WP_013757818.1 | -
L-glutamine transport via ABC system | ATP [cytosol] + H2O [cytosol] + L-Glutamine [extracellular space] -> ADP [cytosol] + L-Glutamine [cytosol] + H+ [cytosol] + Phosphate [cytosol] | several | 3.6.3.21 | WP_013757775.1 and WP_013758134.1 and WP_013758135.1 | -
L-glutamate transport via ABC system | ATP [cytosol] + H2O [cytosol] + L-Glutamate [extracellular space] -> ADP [cytosol] + L-Glutamate [cytosol] + H+ [cytosol] + Phosphate [cytosol] | several | 3.6.3.21 | WP_013757775.1 and WP_013757776.1 | -
Glucan transport via ATP transporter | ATP [cytosol] + H2O [cytosol] + Beta-1,3/1,4-glucan (Barley, n=6, Glc beta1->3,4 Glc) [extracellular space] -> ADP [cytosol] + H+ [cytosol] + Phosphate [cytosol] + Beta-1,3/1,4-glucan (Barley, n=6, Glc beta1->3,4 Glc) [cytosol] | several | - | - | -
Glucan transport via ATP transporter | ATP [cytosol] + H2O [cytosol] + Beta-1,3/1,4-glucan (Barley, n=4, Glc beta1->3,4 Glc) [extracellular space] -> ADP [cytosol] + H+ [cytosol] + Phosphate [cytosol] + Beta-1,3/1,4-glucan (Barley, n=4, Glc beta1->3,4 Glc) [cytosol] | several | - | - | -
Hexadecanoate transport via proton symport | H+ [periplasm] + Hexadecanoate (n-C16:0) [periplasm] -> H+ [cytosol] + Hexadecanoate (n-C16:0) [cytosol] | several | - | - | -
Indoleacetaldehyde transport  extracellular | Indole 3 acetaldehyde [cytosol] <-> Indole 3 acetaldehyde [extracellular space] | several | - | - | -
L-isoleucine transport via ABC system | ATP [cytosol] + H2O [cytosol] + L-Isoleucine [extracellular space] -> ADP [cytosol] + H+ [cytosol] + L-Isoleucine [cytosol] + Phosphate [cytosol] | several | - | WP_013759373.1 and WP_013759374.1 and WP_013759375.1 and WP_013759376.1 and WP_013759377.1 | -
L isoleucine reversible transport via proton symport | H+ [extracellular space] + L-Isoleucine [extracellular space] <-> H+ [cytosol] + L-Isoleucine [cytosol] | several | - | WP_013757761.1 and WP_013757762.1 | -
Lactose transport via ABC system (import) | ATP [cytosol] + H2O [cytosol] + Lactose [extracellular space] -> ADP [cytosol] + H+ [cytosol] + Lactose [cytosol] + Phosphate [cytosol] | several | - | WP_013757221.1 and WP_013757491.1 and WP_013759044.1 | -
L-leucine transport via ABC system | ATP [cytosol] + H2O [cytosol] + L-Leucine [extracellular space] -> ADP [cytosol] + H+ [cytosol] + L-Leucine [cytosol] + Phosphate [cytosol] | several | - | WP_013759373.1 and WP_013759374.1 and WP_013759375.1 and WP_013759376.1 and WP_013759377.1 | -
L leucine reversible transport via proton symport | H+ [extracellular space] + L-Leucine [extracellular space] <-> H+ [cytosol] + L-Leucine [cytosol] | several | - | WP_013757761.1 and WP_013757762.1 | -
Laminoribiose transport via ABC-transporter | ATP [cytosol] + H2O [cytosol] + Laminaribiose [extracellular space] -> ADP [cytosol] + H+ [cytosol] + Phosphate [cytosol] + Laminaribiose [cytosol] | several | - | - | -
Malate HNa lactate antiporter | L-Lactate [cytosol] + Sodium [cytosol] + 2 H+ [extracellular space] + L-Malate [extracellular space] -> 2 H+ [cytosol] + L-Malate [cytosol] + L-Lactate [extracellular space] + Sodium [extracellular space] | several | - | WP_013759308.1 | -
Maltose transport via ABC system | ATP [cytosol] + H2O [cytosol] + Maltose [extracellular space] -> ADP [cytosol] + H+ [cytosol] + Maltose [cytosol] + Phosphate [cytosol] | several | 3.6.3.19 | (WP_013757847.1 and WP_013757848.1 and WP_013757849.1) or (WP_013758804.1 and WP_013758806.1 and WP_013759131.1) | -
Maltotriose transport via ABC system | ATP [cytosol] + H2O [cytosol] + Maltotriose [extracellular space] -> ADP [cytosol] + H+ [cytosol] + Maltotriose [cytosol] + Phosphate [cytosol] | several | 3.6.3 | - | -
D-mannose transport via PEP:Pyr PTS | Phosphoenolpyruvate [cytosol] + D-Mannose [extracellular space] -> D-Mannose 6-phosphate [cytosol] + Pyruvate [cytosol] | several | - | WP_013758832.1 and WP_013759248.1 and WP_013759470.1 | -
Mannotetraose transport via ABC transporter | ATP [cytosol] + H2O [cytosol] + Mannotetraose [extracellular space] -> ADP [cytosol] + H+ [cytosol] + Phosphate [cytosol] + Mannotetraose [cytosol] | several | - | - | -
L-methionine transport via ABC system | ATP [cytosol] + H2O [cytosol] + L-Methionine [extracellular space] -> ADP [cytosol] + H+ [cytosol] + L-Methionine [cytosol] + Phosphate [cytosol] | several | - | WP_013757953.1 and WP_013757954.1 and WP_041610623.1 | -
Magnesium transport via ABC system | ATP [cytosol] + H2O [cytosol] + Magnesium [extracellular space] -> ADP [cytosol] + H+ [cytosol] + Magnesium [cytosol] + Phosphate [cytosol] | several | 3.6.3.2 | WP_013757834.1 | -
Ammonia ireversible transport (periplasm) | H+ [periplasm] + Ammonium [periplasm] -> H+ [cytosol] + Ammonium [cytosol] | several | - | WP_013757366.1 or WP_013757565.1 | -
O-antigen unit (O5) translocase | H+ [periplasm] + Undecaprenyl diphosphate galactose-rhamnose-mannose-abequose-acetyl [cytosol] -> H+ [cytosol] + Undecaprenyl diphosphate galactose-rhamnose-mannose-abequose-acetyl [periplasm] | several | - | - | -
O-antigen unit (O5) translocase | Undecaprenyl diphosphate galactose-rhamnose-mannose-abequose-acetyl [periplasm] -> Undecaprenyl diphosphate galactose-rhamnose-mannose-abequose-acetyl [extracellular space] | several | - | - | -
Octadecanoate transport via proton symport | H+ [periplasm] + Octadecanoate (n-C18:0) [periplasm] -> H+ [cytosol] + Octadecanoate (n-C18:0) [cytosol] | several | - | - | -
PACt2r | H+ [extracellular space] + Phenylacetic acid [extracellular space] <-> H+ [cytosol] + Phenylacetic acid [cytosol] | several | - | - | -
L phenylalanine reversible transport via proton symport | H+ [extracellular space] + L-Phenylalanine [extracellular space] <-> H+ [cytosol] + L-Phenylalanine [cytosol] | several | - | - | -
Phosphate transport via ABC system | ATP [cytosol] + H2O [cytosol] + Phosphate [extracellular space] -> ADP [cytosol] + H+ [cytosol] + 2 Phosphate [cytosol] | several | 3.6.3.27 | WP_013757864.1 | -
Phosphate transport in/out via three Na+ symporter | 3 Sodium [extracellular space] + Phosphate [extracellular space] -> 3 Sodium [cytosol] + Phosphate [cytosol] | several | - | WP_013758800.1 | -
Putrescine transport via ABC system | ATP [cytosol] + H2O [cytosol] + Putrescine [extracellular space] -> ADP [cytosol] + H+ [cytosol] + Phosphate [cytosol] + Putrescine [cytosol] | several | 3.6.3.31 | WP_013757757.1 and WP_013757758.1 and WP_013757759.1 and WP_013757760.1 | -
Riboflavin transport in via proton symport | H+ [extracellular space] + Riboflavin [extracellular space] -> H+ [cytosol] + Riboflavin [cytosol] | several | - | - | -
Ferredoxin:NAD oxidoreductase ( 2 protons traslocation) | 3 H+ [cytosol] + NAD+ [cytosol] + Ferredoxin (reduced form 4:2) [cytosol] -> NADH [cytosol] + 2 H+ [extracellular space] + Ferredoxin (oxidized form 4:2) [cytosol] | several | - | WP_013758007.1 and WP_013758008.1 and WP_013758009.1 and WP_013758010.1 and WP_013758011.1 and WP_041610330.1 | -
Sulfate transport in via proton symport | H+ [extracellular space] + Sulfate [extracellular space] -> H+ [cytosol] + Sulfate [cytosol] | several | - | WP_013759129.1 | -
Spermidine transport via ABC system | ATP [cytosol] + H2O [cytosol] + Spermidine [extracellular space] -> ADP [cytosol] + H+ [cytosol] + Phosphate [cytosol] + Spermidine [cytosol] | several | 3.6.3.31 | WP_013757757.1 and WP_013757758.1 and WP_013757759.1 and WP_013757760.1 | -
Sulfur diffusion | Sulfur [extracellular space] <-> Sulfur [cytosol] | several | - | none (spontaneous) | -
Sucrose ABC transporter (periplasm) | ATP [cytosol] + H2O [cytosol] + Sucrose [periplasm] -> ADP [cytosol] + H+ [cytosol] + Phosphate [cytosol] + Sucrose [cytosol] | several | - | WP_013757585.1 and WP_013757586.1 and WP_013757587.1 and WP_013758401.1 | -
Taurine transport via ABC system | ATP [cytosol] + H2O [cytosol] + Taurine [extracellular space] -> ADP [cytosol] + H+ [cytosol] + Phosphate [cytosol] + Taurine [cytosol] | several | 3.6.3.36 | WP_013759023.1 and WP_013759024.1 and WP_013759025.1 | -
L threonine reversible transport via proton symport | H+ [extracellular space] + L-Threonine [extracellular space] <-> H+ [cytosol] + L-Threonine [cytosol] | several | - | WP_013758076.1 | -
Tetradecanoate transport via proton symport | H+ [periplasm] + Tetradecanoate (n-C14:0) [periplasm] -> H+ [cytosol] + Tetradecanoate (n-C14:0) [cytosol] | several | - | - | -
Uracil transport in via proton symport | H+ [extracellular space] + Uracil [extracellular space] -> H+ [cytosol] + Uracil [cytosol] | several | - | WP_013759160.1 | -
Urate permease | H+ [extracellular space] + Urate [extracellular space] <-> H+ [cytosol] + Urate [cytosol] | several | - | - | -
L-valine transport via ABC system | ATP [cytosol] + H2O [cytosol] + L-Valine [extracellular space] -> ADP [cytosol] + H+ [cytosol] + Phosphate [cytosol] + L-Valine [cytosol] | several | - | WP_013759373.1 and WP_013759374.1 and WP_013759375.1 and WP_013759376.1 and WP_013759377.1 | -
L valine reversible transport via proton symport | H+ [extracellular space] + L-Valine [extracellular space] <-> H+ [cytosol] + L-Valine [cytosol] | several | - | WP_013757761.1 and WP_013757762.1 | -
Xylotriose ABC transport | ATP [cytosol] + H2O [cytosol] + Xylotriose [extracellular space] -> ADP [cytosol] + H+ [cytosol] + Phosphate [cytosol] + Xylotriose [cytosol] | several | - | - | -
D-xylose transport via ABC system | ATP [cytosol] + H2O [cytosol] + D-Xylose [extracellular space] -> ADP [cytosol] + H+ [cytosol] + Phosphate [cytosol] + D-Xylose [cytosol] | several | - | WP_013757699.1 and WP_013757700.1 and WP_013757702.1 | -
Xylobiose ABC transport | ATP [cytosol] + H2O [cytosol] + Xylobiose [extracellular space] -> ADP [cytosol] + H+ [cytosol] + Phosphate [cytosol] + Xylobiose [cytosol] | several | - | - | -
D-ribose transport via ABC system | ATP [cytosol] + H2O [cytosol] + D-Ribose [extracellular space] -> ADP [cytosol] + H+ [cytosol] + Phosphate [cytosol] + D-Ribose [cytosol] | several | 3.6.3.17 | (WP_013757431.1 and WP_013757432.1 and WP_013757433.1 and WP_013757434.1) or (WP_013757431.1 and WP_013757434.1 and WP_013758367.1 and WP_013759184.1) | -
D ribose transport out via ABC system | ATP [cytosol] + H2O [cytosol] + D-Ribose [cytosol] -> ADP [cytosol] + H+ [cytosol] + Phosphate [cytosol] + D-Ribose [extracellular space] | several | - | WP_013757431.1 and WP_013757432.1 and WP_013757433.1 and WP_013757434.1 | -

Genes: WP_013759373.1, WP_013759374.1, WP_013759375.1, WP_013759376.1, WP_013759377.1, WP_013759187.1, WP_013757707.1, WP_013757708.1, WP_013758982.1, WP_013757928.1, WP_013758351.1, WP_013758352.1, WP_013757636.1, WP_013758360.1, WP_013758361.1, WP_013758362.1, WP_013758790.1, WP_013758832.1, WP_013759248.1, WP_013759333.1, WP_013759470.1, WP_013757305.1, WP_013758223.1, WP_013758224.1, WP_013758225.1, WP_013757818.1, WP_013757775.1, WP_013758134.1, WP_013758135.1, WP_013757776.1, WP_013757761.1, WP_013757762.1, WP_013757221.1, WP_013757491.1, WP_013759044.1, WP_013759308.1, WP_013757847.1, WP_013757848.1, WP_013757849.1, WP_013758804.1, WP_013758806.1, WP_013759131.1, WP_013757953.1, WP_013757954.1, WP_041610623.1, WP_013757834.1, WP_013757366.1, WP_013757565.1, WP_013757864.1, WP_013758800.1, WP_013757757.1, WP_013757758.1, WP_013757759.1, WP_013757760.1, WP_013757431.1, WP_013757432.1, WP_013757433.1, WP_013757434.1, WP_013758367.1, WP_013759184.1, WP_013758007.1, WP_013758008.1, WP_013758009.1, WP_013758010.1, WP_013758011.1, WP_041610330.1, WP_013759129.1, WP_013757585.1, WP_013757586.1, WP_013757587.1, WP_013758401.1, WP_013759023.1, WP_013759024.1, WP_013759025.1, WP_013758076.1, WP_013759160.1, WP_013757699.1, WP_013757700.1, WP_013757702.1